Biotin biosynthesis in Fusarium vanettenii 77-13-4

Class: Cofactor biosynthesis. Proteins placed by automatic annotation (unreviewed entries).

Other members. Genes: NECHADRAFT_65914 (C7YIX1), bioDA (E6PBQ7)
